L-threonine biosynthesis in Rhodohalobacter barkolensis

Class: Amino-acid biosynthesis. Proteins placed by automatic annotation (unreviewed entries).

Sub-pathway: L-threonine from L-aspartate
Step 1 of 5: aspartate kinase (EC 2.7.2.4). Genes: CWD77_11470 (A0A2N0VGA4), CWD77_07425 (A0A2N0VM95)
  L-aspartate + ATP = 4-phospho-L-aspartate + ADP [RHEA:23776]
Step 3 of 5: homoserine dehydrogenase (EC 1.1.1.3). Genes: CWD77_05670 (A0A2N0VL77)
  L-homoserine + NAD(+) = L-aspartate 4-semialdehyde + NADH + H(+) [RHEA:15757]
  L-homoserine + NADP(+) = L-aspartate 4-semialdehyde + NADPH + H(+) [RHEA:15761]
